Gut microbiome atlas model msp_1992: Reactions with no subsystem (part 1 of 2)
Organism: unclassified Bacteroides (metagenomic species pangenome msp_1992)
258 reactions.

- Phosphate + PPi → H2O + Triphosphate in the cytosol. Triphosphate phosphohydrolase (EC 3.6.1.25, 3.6.1.1), no gene assigned.
- ADP + H+ + Triphosphate → ATP + PPi in the cytosol. ATP:polyphosphate phosphotransferase (EC 2.7.4.1), no gene assigned.
- CoA + 2-Amino-acetoacetate → Acetyl-CoA + Glycine in the cytosol. Acetyl-CoA:glycine C-acetyltransferase (EC 2.3.1.29), no gene assigned.
- Acetyl-CoA + Heparan sulfate alpha-D-glucosaminide ⇌ CoA + Heparan sulfate N-acetyl-alpha-D-glucosaminide in the cytosol. Acetyl-CoA:heparan-alpha-D-glucosaminide N-acetyltransferase (EC 2.3.1.78), no gene assigned.
- 54.613 H2O + 59.98 ATP + 0.001787 NAD + 4.5e-05 NADH + 0.000335 NADPH + 0.000112 NADP + 0.000168 CoA + 0.01128 NH3 + 0.000223 FAD + 0.000223 Pyridoxal phosphate + 0.000223 S-Adenosyl-L-methionine + 0.000279 Acetyl-CoA + 0.2557 L-Glutamate + 0.000223 Heme + 0.003008 Mn2+ + 0.5953 Glycine + 0.003008 Zn2+ + 0.4991 L-Alanine + 0.2091 GTP + 0.3334 L-Lysine + 0.2342 L-Aspartate + 0.000223 GSH + 0.00376 Sulfate + 0.2874 L-Arginine + 0.1298 CTP + 0.2557 L-Glutamine + 0.2097 L-Serine + 0.000223 TPP + 0.003008 Cu2+ + 0.1493 L-Methionine + 0.1401 UTP + 0.004512 Ca2+ + 0.05523 L-Tryptophan + 0.18 L-Phenylalanine + 0.134 L-Tyrosine + 3.1e-05 Malonyl-CoA + 9.8e-05 Succinyl-CoA + 0.08899 L-Cysteine + 0.000223 Tetrahydrofolate + 0.004512 Cl- + 0.4378 L-Leucine + 0.02481 dATP + 0.03327 Putrescine + 0.0921 L-Histidine + 0.000223 5-10-Methylenetetrahydrofolate + 0.2148 L-Proline + 0.2342 L-Asparagine + 0.003008 Co2+ + 0.4119 L-Valine + 0.2465 L-Threonine + 0.000223 10-Formyltetrahydrofolate + 0.000223 Chorismate + 0.000223 Riboflavin + 0.02561 dGTP + 0.007519 Mg + 0.006744 Spermidine + 0.2823 L-Isoleucine + 0.000223 5-Methyltetrahydrofolate + 0.02561 dCTP + 0.02481 TTP + 0.000223 Siroheme + 5.5e-05 Bactoprenyl diphosphate + 0.006767 Fe2+ + 0.006767 fe3 + 0.001345 two linked disacharide tripeptide murein units (uncrosslinked, middle of chain) + 0.000605 two disacharide linked murein units, tripeptide crosslinked tetrapeptide (A2pm->D-ala) (middle of chain) + 0.005381 two linked disacharide tetrapeptide murein units (uncrosslinked, middle of chain) + 0.005448 two disacharide linked murein units, tetrapeptide corsslinked tetrapeptide (A2pm->D-ala) (middle of chain) + 0.000673 three disacharide linked murein units (tetrapeptide crosslinked tetrapeptide (A2pm->D-ala) & tetrapeptide corsslinked tetrapeptide (A2pm->D-ala)) (middle of chain) → 59.81 ADP + 58.8062 Phosphate + 0.7498 PPi + 59.81 H+ + Biomass in the cytosol. Biomass_Bacteria, no gene assigned.
- H2O + Glycodeoxycholate ⇌ Glycine + Deoxycholate in the cytosol. Glycodeoxycholate amidohydrolase (EC 3.5.1.24), no gene assigned.
- Glycine + H+ + Lipoamide ⇌ CO2 + S-aminomethyldihydrolipoamide in the cytosol. glycine-cleavage complex (lipoamide), mitochondrial (EC 1.4.4.2), no gene assigned.
- Tetrahydrofolate + S-aminomethyldihydrolipoamide ⇌ NH3 + 5-10-Methylenetetrahydrofolate + Dihydrolipoamide in the cytosol. glycine-cleavage system (lipoamide) irreversible, mitochondrial (EC 2.1.2.10), no gene assigned.
- 5-10-Methylenetetrahydrofolate + FADH2 ⇌ FAD + 5-Methyltetrahydrofolate in the cytosol. 5-Methyltetrahyfrofolate:(acceptor) oxidoreductase (EC 1.5.1.20, 1.7.99.5), no gene assigned.
- 5-10-Methylenetetrahydrofolate + dUMP + FMNH2 ⇌ FMN + Tetrahydrofolate + dTMP in the cytosol. TMDSf (EC 2.1.1.45), no gene assigned.
- NAD + Dihydrolipoamide ⇌ NADH + H+ + Lipoamide in the cytosol. Dihydrolipoamide:NAD+ oxidoreductase (EC 1.8.1.4), no gene assigned.
- Glycine + H+ + L-Cysteine + D-Xylulose5-phosphate + O-Acetyl-L-homoserine → 3 H2O + CO2 + NH3 + Pyruvate + Acetate + GABA + 4-Methyl-5--2-phosphoethyl-thiazole in the cytosol. thiazole phosphate synthesis (xylulose 5-phosphate), yeast-specific, no gene assigned.
- TPP + ALCTT ⇌ Pyruvate + 2-Hydroxyethyl-ThPP in the cytosol. 2-Acetolactate pyruvate-lyase (carboxylating) (EC 2.2.1.6), no gene assigned.
- Pyruvate + TTP ⇌ Phosphoenolpyruvate + dTDP in the cytosol. rxn90005 (EC 2.7.1.40), no gene assigned.
- Phosphoenolpyruvate + CDP → Pyruvate + CTP in the cytosol. CTP:pyruvate O2-phosphotransferase (EC 2.7.1.40), no gene assigned.
- CTP + D-fructose-6-phosphate → CDP + D-fructose-1,6-bisphosphate in the cytosol. CTP:D-fructose-6-phosphate 1-phosphotransferase (EC 2.7.1.11), no gene assigned.
- CTP + Sedoheptulose7-phosphate → CDP + Sedoheptulose 1,7-bisphosphate in the cytosol. CTP:Sedoheptulose 7-phosphate 1-phosphotransferase (EC 2.7.1.11), no gene assigned.
- CTP + 1,2-didodecanoyl-sn-glycerol 3-phosphate ⇌ PPi + CDP-1,2-didodecanoylglycerol in the cytosol. CDP-diacylglycerol synthetase (n-C12:0) (EC 2.7.7.41), no gene assigned.
- Glycerol-3-phosphate + CDP-1,2-didodecanoylglycerol ⇌ CMP + Phosphatidylglycerophosphate didodecanoyl in the cytosol. Phosphatidylglycerol synthase (n-C12:0) (EC 2.7.8.5), no gene assigned.
- CTP + 1,2-ditetradecanoyl-sn-glycerol 3-phosphate ⇌ PPi + CDP-1,2-ditetradecanoylglycerol in the cytosol. CDP-diacylglycerol synthetase (n-C14:0) (EC 2.7.7.41), no gene assigned.
- Glycerol-3-phosphate + CDP-1,2-ditetradecanoylglycerol ⇌ CMP + Phosphatidylglycerophosphate ditetradecanoyl in the cytosol. Phosphatidylglycerol synthase (n-C14:0) (EC 2.7.8.5), no gene assigned.
- CTP + 1,2-ditetradec-7-enoyl-sn-glycerol 3-phosphate ⇌ PPi + CDP-1,2-ditetradec-7-enoylglycerol in the cytosol. CDP-diacylglycerol synthetase (n-C14:1) (EC 2.7.7.41), no gene assigned.
- Glycerol-3-phosphate + CDP-1,2-ditetradec-7-enoylglycerol ⇌ CMP + Phosphatidylglycerophosphate ditetradec-7-enoyl in the cytosol. Phosphatidylglycerol synthase (n-C14:1) (EC 2.7.8.5), no gene assigned.
- CTP + 1,2-dihexadecanoyl-sn-glycerol 3-phosphate ⇌ PPi + CDP-1,2-dihexadecanoylglycerol in the cytosol. CDP-diacylglycerol synthetase (n-C16:0) (EC 2.7.7.41), no gene assigned.
- Glycerol-3-phosphate + CDP-1,2-dihexadecanoylglycerol → CMP + Phosphatidylglycerophosphate dihexadecanoyl in the cytosol. Phosphatidylglycerol synthase (n-C16:0) (EC 2.7.8.5), no gene assigned.
- CTP + 1,2-dihexadec-9-enoyl-sn-glycerol 3-phosphate ⇌ PPi + CDP-1,2-dihexadec-9-enoylglycerol in the cytosol. CDP-diacylglycerol synthetase (n-C16:1) (EC 2.7.7.41), no gene assigned.
- Glycerol-3-phosphate + CDP-1,2-dihexadec-9-enoylglycerol ⇌ CMP + Phosphatidylglycerophosphate dihexadec-9-enoyl in the cytosol. Phosphatidylglycerol synthase (n-C16:1) (EC 2.7.8.5), no gene assigned.
- CTP + 1,2-dioctadecanoyl-sn-glycerol 3-phosphate ⇌ PPi + CDP-1,2-dioctadecanoylglycerol in the cytosol. CDP-diacylglycerol synthetase (n-C18:0) (EC 2.7.7.41), no gene assigned.
- Glycerol-3-phosphate + CDP-1,2-dioctadecanoylglycerol ⇌ CMP + Phosphatidylglycerophosphate dioctadecanoyl in the cytosol. Phosphatidylglycerol synthase (n-C18:0) (EC 2.7.8.5), no gene assigned.
- CTP + 1,2-dioctadec-11-enoyl-sn-glycerol 3-phosphate ⇌ PPi + CDP-1,2-dioctadec-11-enoylglycerol in the cytosol. CDP-diacylglycerol synthetase (n-C18:1) (EC 2.7.7.41), no gene assigned.
- Glycerol-3-phosphate + CDP-1,2-dioctadec-11-enoylglycerol ⇌ CMP + Phosphatidylglycerophosphate dioctadec-11-enoyl in the cytosol. Phosphatidylglycerol synthase (n-C18:1) (EC 2.7.8.5), no gene assigned.
- CTP + flavodoxin (reduced) ⇌ H2O + dCTP + flavodoxin (oxidized) in the cytosol. ribonucleoside-triphosphate reductase (CTP) (flavodoxin), no gene assigned.
- NADPH + H+ + flavodoxin (oxidized) ⇌ NADP + flavodoxin (reduced) in the cytosol. flavodoxin reductase (NADPH) (EC 1.18.1.2), no gene assigned.
- ATP + flavodoxin (reduced) ⇌ H2O + dATP + flavodoxin (oxidized) in the cytosol. ribonucleoside-triphosphate reductase (ATP) (flavodoxin), no gene assigned.
- CTP + Mevalonic acid → CDP + 5-phosphomevalonate in the cytosol. mevalonate kinase (ctp) (EC 2.7.1.36), no gene assigned.
- CTP + L-Cysteine + 4-phosphopantothenate → Phosphate + H+ + CDP + (R)-4'-Phosphopantothenoyl-L-cysteine in the cytosol. phosphopantothenate-cysteine ligase (EC 6.3.2.5), no gene assigned.
- CTP + 1,2-diisoheptadecanoyl-sn-glycerol 3-phosphate ⇌ PPi + CDP-1,2-diisoheptadecanoylglycerol in the cytosol. isoheptadecanoyl-phosphatidate cytidylyltransferase (EC 2.7.7.41), no gene assigned.
- Glycerol-3-phosphate + CDP-1,2-diisoheptadecanoylglycerol → CMP + Diisoheptadecanoylphosphatidylglycerophosphate in the cytosol. isoheptadecanoyl-CDPdiacylglycerol:sn-glycerol-3-phosphate 3-phosphatidyltransferase (EC 2.7.8.5), no gene assigned.
- CTP + 1,2-dianteisoheptadecanoyl-sn-glycerol 3-phosphate ⇌ PPi + CDP-1,2-dianteisoheptadecanoylglycerol in the cytosol. anteisoheptadecanoyl-phosphatidate cytidylyltransferase (EC 2.7.7.41), no gene assigned.
- Glycerol-3-phosphate + CDP-1,2-dianteisoheptadecanoylglycerol → CMP + Dianteisoheptadecanoylphosphatidylglycerophosphate in the cytosol. anteisoheptadecanoyl-CDPdiacylglycerol:sn-glycerol-3-phosphate 3-phosphatidyltransferase (EC 2.7.8.5), no gene assigned.
- CTP + 1,2-diisotetradecanoyl-sn-glycerol 3-phosphate ⇌ PPi + CDP-1,2-diisotetradecanoylglycerol in the cytosol. isotetradecanoyl-phosphatidate cytidylyltransferase (EC 2.7.7.41), no gene assigned.
- Glycerol-3-phosphate + CDP-1,2-diisotetradecanoylglycerol → CMP + Diisotetradecanoylphosphatidylglycerophosphate in the cytosol. isotetradecanoyl-CDPdiacylglycerol:sn-glycerol-3-phosphate 3-phosphatidyltransferase (EC 2.7.8.5), no gene assigned.
- CTP + 1,2-diisopentadecanoyl-sn-glycerol 3-phosphate ⇌ PPi + CDP-1,2-diisopentadecanoylglycerol in the cytosol. isopentadecanoyl-phosphatidate cytidylyltransferase (EC 2.7.7.41), no gene assigned.
- Glycerol-3-phosphate + CDP-1,2-diisopentadecanoylglycerol → CMP + Diisopentadecanoylphosphatidylglycerophosphate in the cytosol. isopentadecanoyl-CDPdiacylglycerol:sn-glycerol-3-phosphate 3-phosphatidyltransferase (EC 2.7.8.5), no gene assigned.
- CTP + 1,2-dianteisopentadecanoyl-sn-glycerol 3-phosphate ⇌ PPi + CDP-1,2-dianteisopentadecanoylglycerol in the cytosol. anteisopentadecanoyl-phosphatidate cytidylyltransferase (EC 2.7.7.41), no gene assigned.
- Glycerol-3-phosphate + CDP-1,2-dianteisopentadecanoylglycerol → CMP + Dianteisopentadecanoylphosphatidylglycerophosphate in the cytosol. anteisopentadecanoyl-CDPdiacylglycerol:sn-glycerol-3-phosphate 3-phosphatidyltransferase (EC 2.7.8.5), no gene assigned.
- CTP + 1,2-diisohexadecanoyl-sn-glycerol 3-phosphate ⇌ PPi + CDP-1,2-diisohexadecanoylglycerol in the cytosol. isohexadecanoyl-phosphatidate cytidylyltransferase (EC 2.7.7.41), no gene assigned.
- Glycerol-3-phosphate + CDP-1,2-diisohexadecanoylglycerol → CMP + Diisohexadecanoylphosphatidylglycerophosphate in the cytosol. isohexadecanoyl-CDPdiacylglycerol:sn-glycerol-3-phosphate 3-phosphatidyltransferase (EC 2.7.8.5), no gene assigned.
- UDP + Phosphoenolpyruvate → Pyruvate + UTP in the cytosol. UTP:pyruvate O2-phosphotransferase (EC 2.7.1.40), no gene assigned.
- UTP + D-fructose-6-phosphate → UDP + D-fructose-1,6-bisphosphate in the cytosol. UTP:D-fructose-6-phosphate 1-phosphotransferase (EC 2.7.1.11), no gene assigned.
- UTP + Sedoheptulose7-phosphate → UDP + Sedoheptulose 1,7-bisphosphate in the cytosol. UTP:Sedoheptulose 7-phosphate 1-phosphotransferase (EC 2.7.1.11), no gene assigned.
- 2-Oxobutyrate + 2-Hydroxyethyl-ThPP → TPP + 2-Aceto-2-hydroxybutanoate in the cytosol. (S)-2-Aceto-2-hydroxybutanoate pyruvate-lyase (carboxylating) (EC 2.2.1.6), no gene assigned.
- TPP + D-Xylulose5-phosphate ⇌ Glyceraldehyde3-phosphate + 2-(1,2-Dihydroxyethyl)-TPP in the cytosol. D-xylulose-5-phosphate:thiamin diphosphate (EC 2.2.1.1, 2.2.1.3), no gene assigned.
- TPP + Sedoheptulose7-phosphate ⇌ ribose-5-phosphate + 2-(1,2-Dihydroxyethyl)-TPP in the cytosol. D-Sedoheptulose-7-phosphate:thiamin diphosphate (EC 2.2.1.1), no gene assigned.
- H2O + Taurodeoxycholate ⇌ Taurine + Deoxycholate in the cytosol. Taurodeoxycholate amidohydrolase (EC 3.5.1.24), no gene assigned.
- ATP + D-Fructose → ADP + D-fructose-6-phosphate in the cytosol. ATP:D-fructose 6-phosphotransferase (EC 2.7.1.1, 2.7.1.4), no gene assigned.
- PPi + D-fructose-6-phosphate → Phosphate + H+ + D-fructose-1,6-bisphosphate in the cytosol. Pyrophosphate:D-fructose-6-phosphate 1-phosphotransferase (EC 2.7.1.90), no gene assigned.
- ITP + D-fructose-6-phosphate → IDP + D-fructose-1,6-bisphosphate in the cytosol. ITP:D-fructose-6-phosphate 1-phosphotransferase (EC 2.7.1.11), no gene assigned.
- D-mannose-6-phosphate ⇌ D-fructose-6-phosphate in the cytosol. D-Mannose-6-phosphate ketol-isomerase (EC 5.3.1.8), no gene assigned.
- H2O + Glycerophosphodiester → Alcohol + Glycerol-3-phosphate in the cytosol. Glycerophosphodiester glycerophosphohydrolase (EC 3.1.4.46), no gene assigned.
- H2O + Alcohol + R-S-S-R → 2 RSH + ROOH in the cytosol. thiol-containing-reductant:hydroperoxide oxidoreductase (EC 1.11.1.15), no gene assigned.
- 2 RSH + ROOH ⇌ H2O + ROH + R-S-S-R in the cytosol. thiol-containing-reductant:hydroperoxide oxidoreductase (EC 1.11.1.15), no gene assigned.
- H2O + Glycerone-phosphate → Phosphate + H+ + Glycerone in the cytosol. Glycerone phosphate phosphohydrolase (alkaline optimum) (EC 3.1.3.1), no gene assigned.
- 2 S + Dethiobiotin → BIOT + H2S in the cytosol. Dethiobiotin:sulfur sulfurtransferase (EC 2.8.1.6), no gene assigned.
- ATP + H+ + BIOT + Apo-[acetyl-CoA carboxylase] → PPi + AMP + Holo-[acetyl-CoA carboxylase] in the cytosol. Biotin:apo-[acetyl-CoA:carbondioxide ligase (ADP-forming)] ligase (EC 6.3.4.15), no gene assigned.
- H2O + sn-glycero-3-Phospho-1-inositol → Glycerol-3-phosphate + L-Inositol in the cytosol. sn-Glycero-3-phospho-1-inositol glycerophosphohydrolase (EC 3.1.4.44, 3.1.4.46), no gene assigned.
- H2O + Arylsulfate → Sulfate + H+ + Phenol in the cytosol. Phenol sulfate sulfohydrolase (EC 3.1.6.1), no gene assigned.
- H2O + ATP + GTP + Sulfate → Phosphate + PPi + GDP + APS in the cytosol. Sulfate adenyltransferase (EC 2.7.7.4), no gene assigned.
- H2O + S-Ribosylhomocysteine → D-Ribose + Homocysteine in the cytosol. S-(5-deoxy-D-ribos-5-yl)-L-homocysteine homocysteine-lyase (EC 4.4.1.21), no gene assigned.
- H2O + Lactose-6-phosphate → Phosphate + H+ + LACT in the cytosol. Lactose 6-phosphate galactohydrolase (EC 3.2.1.23), no gene assigned.
- H2O + LACT → D-Glucose + Galactose in the cytosol. Lactose galactohydrolase (EC 3.2.1.108, 3.2.1.23), no gene assigned.
- Maltose + Maltohexaose ⇌ D-Glucose + Maltoheptaose in the cytosol. Amylomaltase (maltohexaose) (EC 2.4.1.25), no gene assigned.
- ATP + D-Glucose → ADP + beta-D-Glucose 6-phosphate in the cytosol. Glucokinase (EC 2.7.1.2), no gene assigned.
- H2O + alpha-Methyl-D-glucoside ⇌ D-Glucose + Methanol in the cytosol. beta-glucosidase (methyl-alpha-D-glucoside) (EC 3.2.1.21), no gene assigned.
- H2O + beta-Methylglucoside ⇌ D-Glucose + Methanol in the cytosol. beta-glucosidase (EC 3.2.1.21), no gene assigned.
- H2O2 + Methanol → 2 H2O + Formaldehyde in the cytosol. Hydorogen-peroxide:hydrogen-peroxide oxidoreductase (EC 1.11.1.6, 1.11.1.7), no gene assigned.
- H2O + Protein glutamate methyl ester ⇌ H+ + Methanol + Protein glutamate in the cytosol. Protein-L-glutamate-O4-methyl-ester acylhydrolase (EC 3.1.1.61), no gene assigned.
- S-Adenosyl-L-methionine + Protein glutamate → S-Adenosyl-homocysteine + Protein glutamate methyl ester in the cytosol. S-Adenosyl-L-methionine:protein-L-glutamate O-methyltransferase (EC 2.1.1.80), no gene assigned.
- 2 S-Adenosyl-L-methionine + UroporphyrinogenIII ⇌ 2 S-Adenosyl-homocysteine + 4 H+ + Sirohydrochlorin in the cytosol. uroporphyrinogen methyltransferase (EC 2.1.1.107), no gene assigned.
- Fe2+ + Sirohydrochlorin ⇌ 2 H+ + Siroheme in the cytosol. sirohydrochlorin ferrochelatase, no gene assigned.
- O2 + Galactose → H2O2 + D-galacto-Hexodialdose in the cytosol. D-Galactose:oxygen 6-oxidoreductase (EC 1.1.3.9), no gene assigned.
- beta D-Galactose ⇌ Galactose in the cytosol. aldose-1-epimerase (EC 5.1.3.3), no gene assigned.
- H2O + N-Acetyl-O-acetylneuraminate → Acetate + H+ + Neu5Ac in the cytosol. N-Acyl-O-acetylneuraminate O-acetylesterase (EC 3.1.1.53), no gene assigned.
- ITP + Sedoheptulose7-phosphate → IDP + Sedoheptulose 1,7-bisphosphate in the cytosol. ITP:Sedoheptulose 7-phosphate 1-phosphotransferase (EC 2.7.1.11), no gene assigned.
- H2O + N-Sulfo-D-glucosamine → Sulfate + GLUM in the cytosol. N-Sulfo-D-glucosamine sulfohydrolase (EC 3.10.1.1), no gene assigned.
- H2O + Pyrimidine 5'-nucleotide → 3 H+ + ribose-5-phosphate + Pyrimidine in the cytosol. Pyrimidine-5'-nucleotide phosphoribo(deoxyribo)hydrolase (EC 3.2.2.10), no gene assigned.
- Phosphate + H+ + Nebularine ⇌ Purine + Ribose 1-phosphate in the cytosol. Purine nucleoside:orthophosphate ribosyltransferase (EC 2.4.2.1), no gene assigned.
- NADPH + H+ + Cholestenone → NADP + 5alpha-Cholestan-3-one in the cytosol. 5alpha-cholestan-3-one:NADP+ delta7-oxidoreductase (EC 1.3.1.22), no gene assigned.
- 3 O2 + 2 3-Hydroxyanthranilate → 3 H2O2 + Cinnavalininate in the cytosol. Hydorogen-peroxide:hydrogen-peroxide oxidoreductase (EC 1.11.1.6), no gene assigned.
- H2O + D-O-Phosphoserine → Phosphate + H+ + D-Serine in the cytosol. D-O-Phosphoserine phosphohydrolase (EC 3.1.3.3), no gene assigned.
- dTDPglucose ⇌ dTDP-galactose in the cytosol. dTDPglucose 4-epimerase (EC 5.1.3.2), no gene assigned.
- H2O + 3'-Ribonucleotide → Phosphate + H+ + Ribonucleoside in the cytosol. 3'-Ribonucleotide phosphohydrolase (EC 3.1.3.6), no gene assigned.
- H2O + 2',3'-Cyclic nucleotide → Nucleoside 3'-phosphate in the cytosol. Nucleoside-2',3'-cyclic-phosphate 3'-nucleotidohydrolase (EC 3.1.4.16), no gene assigned.
- 4 NADPH + 2 H+ + Selenite → 3 H2O + 4 NADP + Selenide in the cytosol. Hydrogen selenide:NADP+ oxidoreductase (EC 1.8.1.2), no gene assigned.
- H2O + Galactosylglycerol → Glycerol + Galactose in the cytosol. Galactosylglycerol galactohydrolase (EC 3.2.1.23), no gene assigned.
- H2O + Digalactosylceramide → Galactose + Cerebroside in the cytosol. Digalactosylceramide galactohydrolase (EC 3.2.1.22), no gene assigned.
- H2O + N-Acetylmuramoyl-Ala ⇌ L-Alanine + N-Acetyl-D-muramoate in the cytosol. N-Acetylmuramoyl-Ala amidohydrolase (EC 3.5.1.28), no gene assigned.
- H2O + N-Acetylmuramoyl-Ala ⇌ L-Alanine + N-Acetylmuramate in the cytosol. N-Acetylmuramoyl-Ala amidohydrolase (EC 3.5.1.28), no gene assigned.
- H2O + Globoside → N-Acetyl-D-chondrosamine + Trihexosylceramide in the cytosol. Trihexosylceramide N-acetylhexosaminohydrolase (EC 3.2.1.52), no gene assigned.
- 3-Phospho-D-erythronate ⇌ H2O + Phosphoenol-4-deoxy-3-tetrulosonate in the cytosol. 3-Phospho-D-erythronate hydro-lyase (EC 4.2.1.11), no gene assigned.
- NADP + Phosphate + L-Glutamate1-semialdehyde ⇌ NADPH + L-Glutamyl 1-phosphate in the cytosol. (S)-4-Amino-5-oxopentanoate:NADP+ 5-oxidoreductase (EC 1.2.1.41), no gene assigned.
- H2O + ATP + Selenomethionine ⇌ Phosphate + PPi + Se-Adenosylselenomethionine in the cytosol. ATP:L-methione S-adenosyltransferase (EC 2.5.1.6), no gene assigned.
- NAD + 5beta-Cholestane-3alpha,7alpha,26-triol ⇌ NADH + H+ + 3alpha,7alpha-Dihydroxy-5beta-cholestan-26-al in the cytosol. rxn03282 (EC 1.1.1.1), no gene assigned.
- ATP + Adenylylselenate ⇌ ADP + H+ + 3'-Phosphoadenylylselenate in the cytosol. ATP:adenylylsulfate 3'-phosphotransferase (EC 2.7.1.25), no gene assigned.
- 2 H2O + 4 H+ + Bilirubin-bisglucuronoside → 2 Glucuronate + D-Urobilinogen in the cytosol. Bilirubin beta-diglucuronide glucuronosohydrolase (EC 3.2.1.31), no gene assigned.
- 2 H2O + 6 H+ + Bilirubin-bisglucuronoside + Donor ⇌ 2 Glucuronate + D-Urobilinogen + Oxidized donor in the cytosol. Bilirubin beta-diglucuronide glucuronosohydrolase (EC 1.-.-.-, 3.2.1.31), no gene assigned.
- UDP-N-acetylglucosamine + N-acetylmuramoyl-L-alanyl-D-glutamyl-L-lysyl-D-alanyl-D-alanine-diphosphoundecaprenol ⇌ UDP + Undecaprenyl-diphospho-N-acetylmuramoyl-(N-acetylglucosamine)-L-alanyl-D-glutamyl-L-lysyl-D-alanyl-D-alanine in the cytosol. UDP-N-acetylglucosamine-N-acetylmuramyl-(pentapeptide)pyrophosphoryl-undecaprenol N-acetylglucosamine transferase (EC 2.4.1.227), no gene assigned.
- ATP + NH3 + Undecaprenyl-diphospho-N-acetylmuramoyl-(N-acetylglucosamine)-L-alanyl-D-glutamyl-L-lysyl-D-alanyl-D-alanine → ADP + Phosphate + H+ + Undecaprenyl-diphospho-N-acetylmuramoyl-(N-acetylglucosamine)-L-alanyl-D-glutaminyl-L-lysyl-D-alanyl-D-alanine in the cytosol. Undecaprenyl-diphospho-N-acetylmuramoyl-(N-acetylglucosamine)- (EC 6.3.1.2), no gene assigned.
- ATP + NH3 + Undecaprenyl-diphospho-N-acetylmuramoyl--N-acetylglucosamine-L-ala-D-glu-meso-2-6-diaminopimeloyl-D-ala-D-ala → ADP + Phosphate + H+ + Undecaprenyl-diphospho-N-acetylmuramoyl-(N-acetylglucosamine)-L-alanyl-D-glutaminyl-meso-2,6-diaminopimeloyl-D-alanyl-D-alanine in the cytosol. Undecaprenyl-diphospho-N-acetylmuramoyl-(N-acetylglucosamine)- (EC 6.3.1.2), no gene assigned.
- H2O + GA1 → Galactose + GA2 in the cytosol. Gal-beta1->3GalNAc-beta1->4Gal-beta1->4Glc-beta1->1'Cer (EC 3.2.1.23), no gene assigned.
- H2O + GA2 → N-Acetyl-D-chondrosamine + LacCer in the cytosol. beta-D-Galactosyl-1,4-beta-D-glucosylceramide (EC 3.2.1.52), no gene assigned.
- H2O + GQ1 → Neu5Ac + GT1b in the cytosol. Acylneuraminyl hydrolase (EC 3.2.1.18), no gene assigned.
- H2O + GT1b → Neu5Ac + GD1b in the cytosol. rxn03467 (EC 3.2.1.18), no gene assigned.
- trans-3-Chloro-2-propene-1-ol → 2 H+ + 3-Chloroallyl aldehyde in the cytosol. rxn03548 (EC 1.1.1.1), no gene assigned.
- cis-3-Chloro-2-propene-1-ol → 2 H+ + 3-Chloroallyl aldehyde in the cytosol. rxn03549 (EC 1.1.1.1), no gene assigned.
- Isopentenyldiphosphate + all-trans-Hexaprenyl diphosphate → PPi + all-trans-Heptaprenyl diphosphate in the cytosol. trans-hexaprenyltranstransferase (EC 2.5.1.30), no gene assigned.
- Isopentenyldiphosphate + all-trans-Heptaprenyl diphosphate → PPi + Farnesylfarnesylgeraniol in the cytosol. rxn12008 (EC 2.5.1.-), no gene assigned.
- Isopentenyldiphosphate + Farnesylfarnesylgeraniol → PPi + Solanesyl diphosphate in the cytosol. (E)-octaprenyl-diphosphate:isopentenyl-diphosphate (EC 2.5.1.11), no gene assigned.
- Isopentenyldiphosphate + Solanesyl diphosphate → PPi + all trans Decaprenyl diphosphate in the cytosol. (E)-nonaprenyl-diphosphate:isopentenyl-diphosphatenonaprenyltranstransferase (EC 2.5.1.-), no gene assigned.
- Isopentenyldiphosphate + all trans Decaprenyl diphosphate → PPi + Bactoprenyl diphosphate in the cytosol. di-trans,poly-cis-decaprenyl-diphosphate:isopentenyl-diphosphate (EC 2.5.1.31), no gene assigned.
- Undecaprenyl-diphospho-N-acetylmuramoyl--N-acetylglucosamine-L-ala-D-glu-meso-2-6-diaminopimeloyl-D-ala-D-ala + two linked disacharide pentapeptide murein units (uncrosslinked, middle of chain) ⇌ Bactoprenyl diphosphate + three linked disacharide pentapeptide murein units (uncrosslinked, middle of chain) in the cytosol. murein polymerizing transglycosylase 2 (three linked units), no gene assigned.
- three linked disacharide pentapeptide murein units (uncrosslinked, middle of chain) ⇌ 2 D-Alanine + three disacharide linked murein units (pentapeptide crosslinked tetrapeptide (A2pm->D-ala) tetrapeptide corsslinked tetrapeptide (A2pm->D-ala)) (middle of chain) in the cytosol. murein crosslinking transpeptidase 1A:(A2pm->D-ala) (periplasm), no gene assigned.
- H2O + two disacharide linked murein units, pentapeptide crosslinked tetrapeptide (A2pm->D-ala) (middle of chain) ⇌ D-Alanine + two disacharide linked murein units, tetrapeptide corsslinked tetrapeptide (A2pm->D-ala) (middle of chain) in the cytosol. murein D,D-carboxypeptidase (murein5px4p) (periplasm) (EC 3.4.16.4), no gene assigned.
- H2O + three disacharide linked murein units (pentapeptide crosslinked tetrapeptide (A2pm->D-ala) tetrapeptide corsslinked tetrapeptide (A2pm->D-ala)) (middle of chain) ⇌ D-Alanine + three disacharide linked murein units (tetrapeptide crosslinked tetrapeptide (A2pm->D-ala) & tetrapeptide corsslinked tetrapeptide (A2pm->D-ala)) (middle of chain) in the cytosol. murein D,D-carboxypeptidase (murein5px4px4p) (periplasm) (EC 3.4.16.4), no gene assigned.
- H2O + two linked disacharide pentapeptide murein units (uncrosslinked, middle of chain) ⇌ D-Alanine + two linked disacharide pentapeptide and tetrapeptide murein units (uncrosslinked, middle of chain) in the cytosol. murein D,D-carboxypeptidase (murein5p5p) (periplasm) (EC 3.4.16.4), no gene assigned.